Fatty acid biosynthesis in Lentibacillus amyloliquefaciens

Class: Lipid metabolism. Proteins placed by automatic annotation (unreviewed entries).

Member: beta-ketoacyl-[acyl-carrier-protein] synthase III (EC 2.3.1.180); branched-chain beta-ketoacyl-[acyl-carrier-protein] synthase (EC 2.3.1.300). Genes: fabH (AOX59_08500, A0A0U4FRY8)
  malonyl-[ACP] + acetyl-CoA + H(+) = 3-oxobutanoyl-[ACP] + CO2 + CoA [RHEA:12080]
  2-methylpropanoyl-CoA + malonyl-[ACP] + H(+) = 4-methyl-3-oxopentanoyl-[ACP] + CO2 + CoA [RHEA:42268]
  butanoyl-CoA + malonyl-[ACP] + H(+) = 3-oxohexanoyl-[ACP] + CO2 + CoA [RHEA:42248]
  3-methylbutanoyl-CoA + malonyl-[ACP] + H(+) = 5-methyl-3-oxohexanoyl-[ACP] + CO2 + CoA [RHEA:42272]
  hexanoyl-CoA + malonyl-[ACP] + H(+) = 3-oxooctanoyl-[ACP] + CO2 + CoA [RHEA:42256]
  propanoyl-CoA + malonyl-[ACP] + H(+) = 3-oxopentanoyl-[ACP] + CO2 + CoA [RHEA:42244]
  (2S)-2-methylbutanoyl-CoA + malonyl-[ACP] + H(+) = (4S)-4-methyl-3-oxohexanoyl-[ACP] + CO2 + CoA [RHEA:42276]
  pentanoyl-CoA + malonyl-[ACP] + H(+) = 3-oxoheptanoyl-[ACP] + CO2 + CoA [RHEA:42252]
  heptanoyl-CoA + malonyl-[ACP] + H(+) = 3-oxononanoyl-[ACP] + CO2 + CoA [RHEA:42260]
Member: 3-oxoacyl-[acyl-carrier-protein] reductase (EC 1.1.1.100). Genes: AOX59_18535 (A0A0U3WKL0), AOX59_01760 (A0A0U4G466)
  a (3R)-hydroxyacyl-[ACP] + NADP(+) = a 3-oxoacyl-[ACP] + NADPH + H(+) [RHEA:17397]
Member: beta-ketoacyl-[acyl-carrier-protein] synthase I (EC 2.3.1.41); beta-ketoacyl-[acyl-carrier-protein] synthase II (EC 2.3.1.179). Genes: AOX59_08495 (A0A0U4FLN4)
  a fatty acyl-[ACP] + malonyl-[ACP] + H(+) = a 3-oxoacyl-[ACP] + holo-[ACP] + CO2 [RHEA:22836]
  (9Z)-hexadecenoyl-[ACP] + malonyl-[ACP] + H(+) = 3-oxo-(11Z)-octadecenoyl-[ACP] + holo-[ACP] + CO2 [RHEA:55040]
Other members. Genes: acpP (AOX59_01765, A0A0U3NKX0), AOX59_05150 (A0A0U4FHD1)
